EMBL GEMs Wenyingzhuangia fucanilytica CZ1127: Lipopolysaccharide Biosynthesis / Recycling
Organism: Wenyingzhuangia fucanilytica CZ1127
15 reactions and 14 genes.
The model file names no subsystems; reactions are grouped by the subsystem or pathway that their identifiers have in BiGG, VMH, KEGG or MetaCyc, so a group may be only a fragment of its pathway.

1. 3-deoxy -D-manno-octulosonic -acid 8-phosphate synthase (KDOPS), EC 2.5.1.55
   D-Arabinose 5-phosphate + H2O + Phosphoenolpyruvate -> 3-Deoxy-D-manno-octulosonate 8-phosphate + Phosphate  (cytosol)
   Genes: WP_068828002.1

2. 3-deoxy-manno-octulosonate-8-phosphatase (KDOPP), EC 3.1.3.45
   H2O + 3-Deoxy-D-manno-octulosonate 8-phosphate -> 3-Deoxy-D-manno-2-octulosonate + Phosphate  (cytosol)
   Genes: WP_068825549.1

3. 3-deoxy-manno-octulosonate cytidylyltransferase (KDOCT2), EC 2.7.7.38
   CTP + 3-Deoxy-D-manno-2-octulosonate -> CMP-3-deoxy-D-manno-octulosonate + Diphosphate  (cytosol)
   Genes: WP_068825528.1

4. 3-deoxy-D-manno-octulosonic acid transferase (MOAT), EC 2.4.99.12
   CMP-3-deoxy-D-manno-octulosonate + 2,3,2'3'-Tetrakis(beta-hydroxymyristoyl)-D-glucosaminyl-1,6-beta-D-glucosamine 1,4'-bisphosphate -> CMP + H+ + KDO-lipid IV(A)  (cytosol)
   Genes: WP_068828115.1

5. 3-deoxy-D-manno-octulosonic acid transferase (MOAT2), EC 2.4.99.13
   CMP-3-deoxy-D-manno-octulosonate + KDO-lipid IV(A) -> CMP + H+ + KDO(2)-lipid IV(A)  (cytosol)
   Genes: WP_068828115.1

6. Endotoxin Synthesis (lauroyl transferase) (EDTXS1), EC 2.3.1.241
   Dodecanoyl-ACP (n-C12:0ACP) + KDO(2)-lipid IV(A) -> Acyl carrier protein + KDO(2)-lipid IV(A) with laurate  (cytosol)
   Genes: WP_068826517.1

7. UDP-N-acetylglucosamine acyltransferase (UAGAAT), EC 2.3.1.129
   (R)-3-Hydroxytetradecanoyl-[acyl-carrier protein] + UDP-N-acetyl-D-glucosamine <-> Acyl carrier protein + UDP-3-O-(3-hydroxytetradecanoyl)-N-acetylglucosamine  (cytosol)
   Genes: WP_068824798.1

8. UDP-3-O-acetylglucosamine deacetylase (UHGADA), EC 3.5.1.108
   H2O + UDP-3-O-(3-hydroxytetradecanoyl)-N-acetylglucosamine -> Acetate + UDP-3-O-(3-hydroxytetradecanoyl)-D-glucosamine  (cytosol)
   Genes: WP_068824796.1

9. UDP-3-O-(3-hydroxymyristoyl)glucosamine acyltransferase (U23GAAT), EC 2.3.1.191
   (R)-3-Hydroxytetradecanoyl-[acyl-carrier protein] + UDP-3-O-(3-hydroxytetradecanoyl)-D-glucosamine -> Acyl carrier protein + H+ + UDP-2,3-bis(3-hydroxytetradecanoyl)glucosamine  (cytosol)
   Genes: WP_068824794.1

10. Lipid A disaccaride synthase (LPADSS), EC 2.4.1.182
   2,3-Bis(3-hydroxytetradecanoyl)-beta-D-glucosaminyl 1-phosphate + UDP-2,3-bis(3-hydroxytetradecanoyl)glucosamine -> H+ + Lipid A Disaccharide + UDP  (cytosol)
   Genes: WP_068824620.1

11. Tetraacyldisaccharide 4'kinase (TDSK), EC 2.7.1.130
   ATP + Lipid A Disaccharide -> ADP + H+ + 2,3,2'3'-Tetrakis(beta-hydroxymyristoyl)-D-glucosaminyl-1,6-beta-D-glucosamine 1,4'-bisphosphate  (cytosol)
   Genes: WP_068828814.1

12. UDP-sugar hydrolase (USHD), EC 3.6.1.54
   H2O + UDP-2,3-bis(3-hydroxytetradecanoyl)glucosamine -> 2 H+ + 2,3-Bis(3-hydroxytetradecanoyl)-beta-D-glucosaminyl 1-phosphate + UMP  (cytosol)
   Genes: WP_083194683.1

13. Endotoxin Synthesis (myristoyl transferase) (EDTXS2), EC 2.3.1.243
   KDO(2)-lipid IV(A) with laurate + Myristoyl-ACP (n-C14:0ACP) -> Acyl carrier protein + KDO(2)-lipid (A)  (cytosol)

14. Lipid A transport via ABC system (periplasm) (LIPAabcpp)
   ATP [cytosol] + H2O [cytosol] + KDO(2)-lipid (A) [cytosol] -> ADP [cytosol] + H+ [cytosol] + Phosphate [cytosol] + KDO(2)-lipid (A) [periplasm]
   Genes: WP_068826020.1 or WP_068826699.1 or WP_068827128.1

15. Lipid A transport via vector (periplasm to extracellular) (LIPAtex)
   KDO(2)-lipid (A) [periplasm] -> KDO(2)-lipid (A) [extracellular space]

Genes: WP_068826517.1, WP_068825528.1, WP_068825549.1, WP_068828002.1, WP_068826020.1, WP_068826699.1, WP_068827128.1, WP_068824620.1, WP_068828115.1, WP_068828814.1, WP_068824794.1, WP_068824798.1, WP_068824796.1, WP_083194683.1